Alternate Carbon Metabolism in Thiothrix disciformis DSM 14473
Subsystem of EMBL GEMs Thiothrix disciformis DSM 14473, a genome-scale metabolic model of Thiothrix disciformis DSM 14473. It holds 73 reactions and 66 genes.
The model file names no subsystems; reactions are grouped by the subsystem or pathway that their identifiers have in BiGG, VMH, KEGG or MetaCyc, so a group may be only a fragment of its pathway.

1. 2hh24dd hydratase
   H2O + 2-Hydroxyhepta-2-4-dienedioate → 2,4-Dihydroxyhept-2-enedioate  (cytosol)
   Genes: WP_020394042.1

2. 2,4-dihydroxyhept-2-ene-1,7-dioic acid aldolase, EC 4.1.2.52
   2,4-Dihydroxyhept-2-enedioate → Pyruvate + Succinic semialdehyde  (cytosol)
   Genes: WP_020394041.1

3. Methylisocitrate lyase, EC 4.1.3.30
   Methylisocitrate ⇌ Pyruvate + Succinate  (cytosol)
   Genes: WP_020394406.1

4. 3-oxoacid CoA-transferase (Succinyl-CoA: 3-methylbutanoate)
   Succinyl-CoA + 3-Methylbutanoic acid ⇌ Succinate + Isovaleryl-CoA  (cytosol)

5. 4-methyl-2-oxopentaoate dehydrogenase (ferredoxin)
   4-Methyl-2-oxopentanoate + Coenzyme A + Ferredoxin (oxidized form 4:2) ⇌ CO2 + H+ + Isovaleryl-CoA + Ferredoxin (reduced form 4:2)  (cytosol)

6. Arabinose-5-phosphate isomerase, EC 5.3.1.13
   D-Ribulose 5-phosphate ⇌ D-Arabinose 5-phosphate  (cytosol)
   Genes: WP_020393993.1 or WP_020395869.1

7. N-acetylmuramate 6-phosphate hydrolase, EC 4.2.1.126
   N-acetylmuramate 6-phosphate + H2O → N-Acetyl-D-glucosamine 6-phosphate + D-Lactate  (cytosol)
   Genes: WP_020394374.1

8. N-acetylglucosamine-6-phosphate deacetylase, EC 3.5.1.25
   N-Acetyl-D-glucosamine 6-phosphate + H2O → Acetate + D-Glucosamine 6-phosphate  (cytosol)
   Genes: WP_020394378.1

9. Adenosine hydrolase, EC 3.2.2.8
   Adenosine + H2O → Adenine + D-Ribose  (cytosol)
   Genes: WP_020395492.1

10. Ribokinase, EC 2.7.1.15
   ATP + D-Ribose → ADP + H+ + Alpha-D-Ribose 5-phosphate  (cytosol)
   Genes: WP_020394704.1 or WP_020395491.1 or WP_083900672.1

11. Phosphopentomutase, EC 5.4.2, 5.4.2.2, 5.4.2.7
   Alpha-D-Ribose 1-phosphate ⇌ Alpha-D-Ribose 5-phosphate  (cytosol)
   Genes: WP_020396557.1

12. Alcohol dehydrogenase (glycerol), EC 1.1.1.72
   D-Glyceraldehyde + H+ + Nicotinamide adenine dinucleotide - reduced ⇌ Glycerol + Nicotinamide adenine dinucleotide  (cytosol)
   Genes: WP_020393782.1

13. Glycerol kinase, EC 2.7.1.30
   ATP + Glycerol → ADP + Glycerol 3-phosphate + H+  (cytosol)
   Genes: WP_020394677.1

14. Glycerol-3-phosphate dehydrogenase (NADP), EC 1.1.1.94
   Glycerol 3-phosphate + Nicotinamide adenine dinucleotide phosphate ⇌ Dihydroxyacetone phosphate + H+ + Nicotinamide adenine dinucleotide phosphate - reduced  (cytosol)
   Genes: WP_020395031.1

15. Glycerol-3-phosphatase, EC 3.1.3.21
   Glycerol 3-phosphate + H2O → Glycerol + Phosphate  (cytosol)
   Genes: WP_020396658.1

16. Aldehyde dehydrogenase (propanal, NADP)
   H2O + Nicotinamide adenine dinucleotide phosphate + Propanal → 2 H+ + Nicotinamide adenine dinucleotide phosphate - reduced + Propionate (n-C3:0)  (cytosol)
   Genes: WP_020395806.1

17. Acetate-CoA ligase (ADP-forming), EC 6.2.1.13
   ATP + Coenzyme A + Propionate (n-C3:0) → ADP + Phosphate + Propanoyl-CoA  (cytosol)
   Genes: WP_020393674.1

18. 2-methylcitrate synthase, EC 2.3.3.5
   H2O + Oxaloacetate + Propanoyl-CoA → 2-Methylcitrate + Coenzyme A + H+  (cytosol)
   Genes: WP_020394405.1

19. 2-methylcitrate dehydratase, EC 4.2.1.79
   2-Methylcitrate → Cis-2-Methylaconitate + H2O  (cytosol)

20. 2-methylisocitrate dehydratase, EC 4.2.1.99
   Cis-2-Methylaconitate + H2O ⇌ Methylisocitrate  (cytosol)
   Genes: WP_020394404.1 or WP_020396943.1

21. Phosphate acetyltransferase, EC 2.3.1.8
   Phosphate + Propanoyl-CoA → Coenzyme A + Propanoyl phosphate  (cytosol)
   Genes: WP_020396547.1

22. Propionate kinase, EC 2.7.2.15
   ADP + Propanoyl phosphate ⇌ ATP + Propionate (n-C3:0)  (cytosol)
   Genes: WP_020396546.1

23. L-fucose isomerase, EC 5.3.1.3
   D Arabinose ⇌ D-Ribulose  (cytosol)
   Genes: WP_020395008.1

24. 3,5-cyclic-nucleotide phosphodiesterase
   H2O + Cyclic diguanosine monophosphate → H+ + 5-Phosphoguanylyl(3->5)guanosine  (cytosol)
   Genes: WP_020394868.1 or WP_020394977.1 or WP_020396784.1

25. Cytidine hydrolase, EC 3.2.2.8
   Cytidine + H2O → Cytosine + D-Ribose  (cytosol)
   Genes: WP_020395492.1

26. 2-dehydro-3-deoxygluconokinase, EC 2.7.1.45
   2-Dehydro-3-deoxy-D-gluconate + ATP → 2-Dehydro-3-deoxy-D-gluconate 6-phosphate + ADP + H+  (cytosol)
   Genes: WP_083900564.1

27. Formyl-CoA Transferase, EC 2.8.3.16
   Formyl-CoA + Oxalate ⇌ Formate + Oxalyl-CoA  (cytosol)
   Genes: WP_020394013.1

28. Fructose-1-phosphate kinase, EC 2.7.1.56
   ATP + D-Fructose 1-phosphate → ADP + D-Fructose 1,6-bisphosphate + H+  (cytosol)
   Genes: WP_083900672.1

29. Glycerol-2-phosphate phosphatase, EC 3.1.3.19
   Glycerol 2-phosphate + H2O → Glycerol + Phosphate  (cytosol)
   Genes: WP_020396551.1

30. Hydroxypyruvate reductase (NADH), EC 1.1.1.81
   H+ + Hydroxypyruvate + Nicotinamide adenine dinucleotide - reduced → (R)-Glycerate + Nicotinamide adenine dinucleotide  (cytosol)
   Genes: WP_020394337.1

31. Tartronate semialdehyde reductase, EC 1.1.1.60
   2-Hydroxy-3-oxopropanoate + H+ + Nicotinamide adenine dinucleotide - reduced ⇌ (R)-Glycerate + Nicotinamide adenine dinucleotide  (cytosol)
   Genes: WP_026154966.1

32. Ketoinositol reductase
   Myo-Inositol + Nicotinamide adenine dinucleotide phosphate ⇌ H+ + Nicotinamide adenine dinucleotide phosphate - reduced + 2-Inosose  (cytosol)
   Genes: WP_020396845.1

33. B-galactosidase, EC 3.2.1.23
   H2O + Lactose → D-Galactose + D-Glucose  (periplasm)
   Genes: WP_020397018.1

34. Lactaldehyde dehydrogenase, EC 1.2.1.22
   H2O + L-Lactaldehyde + Nicotinamide adenine dinucleotide → 2 H+ + L-Lactate + Nicotinamide adenine dinucleotide - reduced  (cytosol)
   Genes: WP_020393782.1 or WP_020395687.1

35. Lacaldehyde reductase (S-propane-1,2-diol forming), EC 1.1.1.77
   H+ + L-Lactaldehyde + Nicotinamide adenine dinucleotide - reduced ⇌ (S)-Propane-1,2-diol + Nicotinamide adenine dinucleotide  (cytosol)

36. Methylmalonyl-CoA mutase
   Succinyl-CoA → (S)-Methylmalonyl-CoA  (cytosol)

37. Maltose trehalose isomerase, EC 5.4.99.16
   Trehalose ⇌ Maltose  (cytosol)
   Genes: WP_020395193.1

38. Amylomaltase (maltotriose), EC 2.4.1.25
   Maltose + Maltotriose → D-Glucose + Maltotetraose  (cytosol)
   Genes: WP_020394820.1

39. Amylomaltase (maltotetraose), EC 2.4.1.25
   Maltose + Maltotetraose → D-Glucose + Maltopentaose  (cytosol)
   Genes: WP_020394820.1

40. Amylomaltase (maltopentaose), EC 2.4.1.25
   Maltose + Maltopentaose → D-Glucose + Maltohexaose  (cytosol)
   Genes: WP_020394820.1

41. Amylomaltase (maltohexaose), EC 2.4.1.25
   Maltose + Maltohexaose → D-Glucose + Maltoheptaose  (cytosol)
   Genes: WP_020394820.1

42. Maltodextrin glucosidase (maltoheptaose), EC 3.2.1.20
   H2O + Maltoheptaose → D-Glucose + Maltohexaose  (cytosol)
   Genes: WP_020396276.1

43. Maltodextrin glucosidase (maltohexaose), EC 3.2.1.20
   H2O + Maltohexaose → D-Glucose + Maltopentaose  (cytosol)
   Genes: WP_020396276.1

44. Maltodextrin glucosidase (maltopentaose), EC 3.2.1.74
   H2O + Maltopentaose → D-Glucose + Maltotetraose  (cytosol)
   Genes: WP_020396276.1

45. Maltodextrin glucosidase (maltotetraose)
   H2O + Maltotetraose → D-Glucose + Maltotriose  (cytosol)
   Genes: WP_020396276.1

46. Maltodextrin glucosidase (maltotriose), EC 3.2.1.20
   H2O + Maltotriose → D-Glucose + Maltose  (cytosol)
   Genes: WP_020396276.1

47. 2-oxopent-4-enoate hydratase, EC 4.2.1.80
   H2O + 2-Oxopent-4-enoate → 4-Hydroxy-2-oxopentanoate  (cytosol)
   Genes: WP_020394042.1 or WP_020394396.1

48. 4-hydroxy-2-oxopentanoate aldolase, EC 4.1.3.39
   4-Hydroxy-2-oxopentanoate → Acetaldehyde + Pyruvate  (cytosol)
   Genes: WP_020394398.1

49. Aldehyde dehydrogenase (acetaldehyde, NAD), EC 1.2.1.5
   Acetaldehyde + H2O + Nicotinamide adenine dinucleotide → Acetate + 2 H+ + Nicotinamide adenine dinucleotide - reduced  (cytosol)
   Genes: WP_020393767.1 or WP_020395806.1 or WP_020396228.1

50. Aldehyde dehydrogenase (acetaldehyde, NADP), EC 1.2.1.5
   Acetaldehyde + H2O + Nicotinamide adenine dinucleotide phosphate → Acetate + 2 H+ + Nicotinamide adenine dinucleotide phosphate - reduced  (cytosol)
   Genes: WP_020395806.1

51. Phenylacetate-CoA ligase, EC 6.2.1.30
   ATP + Coenzyme A + Phenylacetic acid → AMP + Phenylacetyl-CoA + Diphosphate  (cytosol)
   Genes: WP_020395179.1

52. Ring 1,2-phenylacetyl-CoA epoxidase (NADPH)
   H+ + Nicotinamide adenine dinucleotide phosphate - reduced + O2 + Phenylacetyl-CoA → H2O + Nicotinamide adenine dinucleotide phosphate + Ring 1,2-epoxyphenylacetyl-CoA  (cytosol)

53. Ring 1,2-epoxyphenylacetyl-CoA isomerase (oxepin-CoA forming)
   Ring 1,2-epoxyphenylacetyl-CoA ⇌ 2-oxepin-2(3H)-ylideneacetyl-CoA  (cytosol)
   Genes: WP_020395177.1

54. Oxepin-CoA hydrolase/ 3-oxo-5,6-dehydrosuberyl-CoA semialdehyde dehydrogenase (NADP+)
   2-oxepin-2(3H)-ylideneacetyl-CoA + 2 H2O + Nicotinamide adenine dinucleotide phosphate → 3-oxo-5,6-dehydrosuberyl-CoA + 2 H+ + Nicotinamide adenine dinucleotide phosphate - reduced  (cytosol)
   Genes: WP_020395168.1

55. 3-oxo-5,6-dehydrosuberyl-CoA thiolase, EC 2.3.1.223
   3-oxo-5,6-dehydrosuberyl-CoA + Coenzyme A → 2,3-dehydroadipyl-CoA + Acetyl-CoA  (cytosol)
   Genes: WP_020395164.1 and WP_020395177.1

56. 2,3-dehydroadipyl-CoA hydratase, EC 4.2.1.17
   2,3-dehydroadipyl-CoA + H2O ⇌ (3S)-3-Hydroxyadipyl-CoA  (cytosol)
   Genes: WP_020394164.1 or WP_020395048.1 or WP_020395985.1

57. 3-hydroxyadipyl-CoA dehydrogenase (NAD+), EC 1.1.1.35
   (3S)-3-Hydroxyadipyl-CoA + Nicotinamide adenine dinucleotide ⇌ H+ + Nicotinamide adenine dinucleotide - reduced + 3-Oxoadipyl-CoA  (cytosol)

58. Phosphoglycolate phosphatase, EC 3.1.3.18
   2-Phosphoglycolate + H2O → Glycolate + Phosphate  (cytosol)
   Genes: WP_020396306.1 or WP_020397071.1

59. Glycolate oxidase
   Glycolate + Ubiquinone-8 → Glyoxylate + Ubiquinol-8  (cytosol)
   Genes: (WP_020396548.1 and WP_020396549.1) or (WP_020396548.1 and WP_020396549.1 and WP_020396550.1)

60. Glycolate oxidase
   Glycolate + Menaquinone 8 → Glyoxylate + Menaquinol 8  (cytosol)
   Genes: (WP_020396548.1 and WP_020396549.1) or (WP_020396548.1 and WP_020396549.1 and WP_020396550.1)

61. Glycolate oxidase
   2-Demethylmenaquinone 8 + Glycolate → 2-Demethylmenaquinol 8 + Glyoxylate  (cytosol)
   Genes: (WP_020396548.1 and WP_020396549.1) or (WP_020396548.1 and WP_020396549.1 and WP_020396550.1)

62. Phosphoglucomutase, EC 5.4.2.5
   D-Glucose 1-phosphate ⇌ D-Glucose 6-phosphate  (cytosol)
   Genes: WP_020393592.1 or WP_020396306.1 or WP_020396658.1

63. Sucrose hydrolyzing enzyme, EC 3.2.1.48
   H2O + Sucrose → D-Fructose + D-Glucose  (cytosol)
   Genes: WP_020396276.1

64. Hexokinase (D-fructose:ATP), EC 2.7.1.4
   ATP + D-Fructose → ADP + D-Fructose 6-phosphate + H+  (cytosol)
   Genes: WP_020394693.1

65. Trehalose-6-phosphate hydrolase, EC 3.2.1.93
   H2O + Alpha,alpha'-Trehalose 6-phosphate → D-Glucose 6-phosphate + D-Glucose  (cytosol)
   Genes: WP_020397080.1

66. UDPglucose 4-epimerase, EC 5.1.3.2
   UDPglucose ⇌ UDPgalactose  (cytosol)
   Genes: WP_020395535.1 or WP_020395538.1 or WP_020395549.1 or WP_020395554.1 or WP_020395559.1

67. Uridine hydrolase, EC 3.2.2.3
   H2O + Uridine → D-Ribose + Uracil  (cytosol)
   Genes: WP_020395492.1

68. Xylose isomerase, EC 5.3.1.5
   D-Xylose ⇌ D-Xylulose  (cytosol)

69. Xylulokinase, EC 2.7.1.17
   ATP + D-Xylulose → ADP + H+ + D-Xylulose 5-phosphate  (cytosol)
   Genes: WP_020394633.1

70. Gamma-glutamyl-gamma aminobutyric acid dehydrogenase, EC 1.2.1.-
   Gamma-glutamyl-gamma-butyraldehyde + H2O + Nicotinamide adenine dinucleotide phosphate ⇌ Gamma-glutamyl-gamma aminobutyric acid + 2 H+ + Nicotinamide adenine dinucleotide phosphate - reduced  (cytosol)

71. Gamma-glutamyl-gamma-aminobutyric acid hydrolase, EC 3.5.1.94
   Gamma-glutamyl-gamma aminobutyric acid + H2O → 4-Aminobutanoate + L-Glutamate  (cytosol)

72. Gamma glutamyl putrescine synthase, EC 6.3.1.11
   ATP + L-Glutamate + Putrescine → ADP + Gamma-glutamyl-putrescine + H+ + Phosphate  (cytosol)
   Genes: WP_020393681.1 or WP_020396230.1

73. Gamma glutamyl putrescine oxidase
   Gamma-glutamyl-putrescine + H2O + O2 → Gamma-glutamyl-gamma-butyraldehyde + Hydrogen peroxide + Ammonium  (cytosol)
   Genes: WP_020396231.1

Genes: WP_020394042.1, WP_020393993.1, WP_020395869.1, WP_020393674.1, WP_020394374.1, WP_020395492.1, WP_020394378.1, WP_020393782.1, WP_020393767.1, WP_020395806.1, WP_020396228.1, WP_020394820.1, WP_020395008.1, WP_020394868.1, WP_020394977.1, WP_020396784.1, WP_083900564.1, WP_020394164.1, WP_020395048.1, WP_020395985.1, WP_020394041.1, WP_020394013.1, WP_083900672.1, WP_020396551.1, WP_020395031.1, WP_020396658.1, WP_020396231.1, WP_020393681.1, WP_020396230.1, WP_020396548.1, WP_020396549.1, WP_020396550.1, WP_020394677.1, WP_020394693.1, WP_020394398.1, WP_020394337.1, WP_020396845.1, WP_020397018.1, WP_020395687.1, WP_020394406.1, WP_020394405.1, WP_020394404.1, WP_020396943.1, WP_020396276.1, WP_020395193.1, WP_020394396.1, WP_020395168.1, WP_020395164.1, WP_020395177.1, WP_020395179.1, WP_020396306.1, WP_020397071.1, WP_020393592.1, WP_020396546.1, WP_020396557.1, WP_020396547.1, WP_020394704.1, WP_020395491.1, WP_020397080.1, WP_026154966.1, WP_020395535.1, WP_020395538.1, WP_020395549.1, WP_020395554.1, WP_020395559.1, WP_020394633.1